Molybdopterin biosynthesis in Ursus americanus

Class: Cofactor biosynthesis. Proteins placed by automatic annotation (unreviewed entries).

Member: molybdopterin synthase (EC 2.8.1.12). Genes: MOCS2 (A0A452SRB3)
  2 [molybdopterin-synthase sulfur-carrier protein]-C-terminal-Gly-aminoethanethioate + cyclic pyranopterin phosphate + H2O = molybdopterin + 2 [molybdopterin-synthase sulfur-carrier protein]-C-terminal Gly-Gly + 2 H(+) [RHEA:26333]
Member: molybdopterin molybdotransferase (EC 2.10.1.1); molybdopterin adenylyltransferase (EC 2.7.7.75). Genes: GPHN (A0A452SU20)
  adenylyl-molybdopterin + molybdate = Mo-molybdopterin + AMP + H(+) [RHEA:35047]
  molybdopterin + ATP + H(+) = adenylyl-molybdopterin + diphosphate [RHEA:31331]
Member: molybdopterin-synthase adenylyltransferase (EC 2.7.7.80); molybdopterin synthase sulfurtransferase (EC 2.8.1.11). Genes: MOCS3 (A0A452S5A8)
  [molybdopterin-synthase sulfur-carrier protein]-C-terminal Gly-Gly + ATP + H(+) = [molybdopterin-synthase sulfur-carrier protein]-C-terminal Gly-Gly-AMP + diphosphate [RHEA:43616]
  [molybdopterin-synthase sulfur-carrier protein]-C-terminal Gly-Gly-AMP + S-sulfanyl-L-cysteinyl-[cysteine desulfurase] + AH2 = [molybdopterin-synthase sulfur-carrier protein]-C-terminal-Gly-aminoethanethioate + L-cysteinyl-[cysteine desulfurase] + A + AMP + 2 H(+) [RHEA:48612]
Member: cyclic pyranopterin monophosphate synthase (EC 4.6.1.17); GTP 3',8-cyclase (EC 4.1.99.22). Genes: MOCS1 (A0A452S7P6)
  (8S)-3',8-cyclo-7,8-dihydroguanosine 5'-triphosphate = cyclic pyranopterin phosphate + diphosphate [RHEA:49580]
  GTP + AH2 + S-adenosyl-L-methionine = (8S)-3',8-cyclo-7,8-dihydroguanosine 5'-triphosphate + 5'-deoxyadenosine + L-methionine + A + H(+) [RHEA:49576]
